Organism: Claviceps purpurea 20.1. Proteins placed by automatic annotation (unreviewed entries).

Sub-pathway: phosphatidylglycerol from CDP-diacylglycerol
Step 1 of 2: CDP-diacylglycerol--glycerol-3-phosphate 1-phosphatidyltransferase (EC 2.7.8.5). Genes: CPUR_07666 (M1WBP6)
  a CDP-1,2-diacyl-sn-glycerol + sn-glycerol 3-phosphate = a 1,2-diacyl-sn-glycero-3-phospho-(1'-sn-glycero-3'-phosphate) + CMP + H(+) [RHEA:12593]

Pathway: phosphatidylglycerol biosynthesis (phospholipid metabolism) in Claviceps purpurea 20.1.
